Ligand: TNC
Organism: Equus caballus

Receptors in cell-cell communication lists:
CNTN1: listed by ConnectomeDB2025; inferred from the human pair; PMID 10103110
CNTN2: listed by ConnectomeDB2025; inferred from the human pair; PMID 8663515
EGFR: listed by ConnectomeDB2025; inferred from the human pair; PMID 11470832
FN1 (Fibronectin): listed by ConnectomeDB2025; inferred from the human pair; PMID 11731446
ITGA2: listed by ConnectomeDB2025; inferred from the human pair; PMID 9219848
ITGA7: listed by ConnectomeDB2025; inferred from the human pair; PMID 14715956
ITGA8: listed by ConnectomeDB2025; inferred from the human pair; PMID 7559467
ITGA9: listed by ConnectomeDB2025; inferred from the human pair; PMID 29259017
ITGAV: listed by ConnectomeDB2025; inferred from the human pair; PMID 7693733, 9219848, 9314546
ITGB1: listed by ConnectomeDB2025; inferred from the human pair; PMID 14715956, 29259017, 7693733, 9219848
ITGB3: listed by ConnectomeDB2025; inferred from the human pair; PMID 10747940, 7693733, 9314546
ITGB6: listed by ConnectomeDB2025; inferred from the human pair; PMID 23958855
PTPRB: listed by ConnectomeDB2025; inferred from the human pair; PMID 11313993
PTPRZ1: listed by ConnectomeDB2025; inferred from the human pair; PMID 20689858, 37356715
TLR4 (Toll-like receptor 4): listed by ConnectomeDB2025; inferred from the human pair; PMID 29150600